Organism: Alistipes communis. Proteins placed by automatic annotation (unreviewed entries).

Sub-pathway: D-ribose 5-phosphate from beta-D-ribopyranose
Step 2 of 2: ribokinase (EC 2.7.1.15). Genes: rbsK_1 (A5CBH24_07590, A0A4Y1WTG4), rbsK_2 (A5CBH24_16660, A0A4Y1XMA4)
  D-ribose + ATP = D-ribose 5-phosphate + ADP + H(+) [RHEA:13697]

Pathway: D-ribose degradation (carbohydrate metabolism) in Alistipes communis.
